# Flna
Organism: Rattus norvegicus (translated from human by orthology)
Modification: phosphorylation
Evidence: text mining, prediction, high-throughput screens or automatic expansion of pathway diagrams; not curated as such by hand; the effect may be indirect

Proteins and sites reported downstream:
- Ptk2: Tyr397 [REACH; PMID 32801764]
- Src: Tyr419 [REACH; PMID 21660952]